Organism: Janibacter melonis. Proteins placed by automatic annotation (unreviewed entries).

Sub-pathway: L-glutamate 5-semialdehyde from L-glutamate
Step 1 of 2: glutamate 5-kinase (EC 2.7.2.11). Genes: proB (AWH69_10065, A0A176QC67)
  L-glutamate + ATP = L-glutamyl 5-phosphate + ADP [RHEA:14877]
Step 2 of 2: glutamate-5-semialdehyde dehydrogenase (EC 1.2.1.41). Genes: proA (AWH69_10080, A0A176QAR6)
  L-glutamate 5-semialdehyde + phosphate + NADP(+) = L-glutamyl 5-phosphate + NADPH + H(+) [RHEA:19541]

Sub-pathway: L-proline from L-glutamate 5-semialdehyde
Step 1 of 1: pyrroline-5-carboxylate reductase (EC 1.5.1.2). Genes: proC (AWH69_05950, A0A176QD46)
  L-proline + NADP(+) = (S)-1-pyrroline-5-carboxylate + NADPH + 2 H(+) [RHEA:14109]
  L-proline + NAD(+) = (S)-1-pyrroline-5-carboxylate + NADH + 2 H(+) [RHEA:14105]

Pathway: L-proline biosynthesis (amino-acid biosynthesis) in Janibacter melonis.
